Pathway: Bacterial chemotaxis - Citrobacter rodentium
KEGG pathway cro02030
Organism: Citrobacter rodentium (Prokaryotes > Bacteria > Enterobacteria > Citrobacter)
The steps and any description are KEGG's general ones. This genome's genes are matched to them by orthology.
Class: Cellular Processes > Cell motility

## Interactions and regulation (reference wiring, genes placed by orthology)
- cheA activates cheY, cheB and ROD_26761 [cheV] by phosphorylation.
- cheB activates and inhibits tsr group (tsr, tar, trg, ROD_48461 [tsr], ROD_48071 [tar]) and air by demethylation.
- air activates the complex of cheW + cheA.
- tsr group activates the complex of cheW + cheA.
- cheY acts indirectly on the complex of lfiN/fliN + lfiM/fliM + fliG.
- The complex of lfiN/fliN + lfiM/fliM + fliG acts indirectly on the complex of lafT/motA + lafU/motB.
- cheR activates and inhibits tsr group and air by methylation.
- cheZ inhibits cheY by dephosphorylation.
- lfiN/fliN inhibits cheY by dephosphorylation.
- Maltose activates malE.
- malE activates tar/ROD_48071 [tar].
- tar/ROD_48071 [tar] activates the complex of cheW + cheA.
- D-Ribose activates rbsB/ROD_28431 [rbsB].
- rbsB/ROD_28431 [rbsB] activates trg.
- trg activates the complex of cheW + cheA.
- D-Galactose activates mglB.
- mglB activates trg.
- Dipeptide activates dppA.
- Serine activates tsr/tar/ROD_48461 [tsr].
- tsr/tar/ROD_48461 [tsr] activates the complex of cheW + cheA.
- L-Aspartate activates tar/ROD_48071 [tar].

## Genes
- tsr (ROD_32641): methyl-accepting chemotaxis protein [K05874]
- tar (ROD_32921): putative methyl-accepting chemotaxis protein II [K05874]
- ROD_48461: methyl-accepting chemotaxis protein [K05874]
- tar (ROD_19331): methyl-accepting chemotaxis protein II (aspartate chemoreceptor protein) [K05875]
- ROD_48071: methyl-accepting chemotaxis protein II [K05875]
- trg (ROD_16161): methyl-accepting chemotaxis protein III (ribose an galactose chemoreceptor protein) [K05876]
- air (ROD_48061): aerotaxis receptor protein [K03776]
- malE (ROD_37111): maltose transport system, substrate-binding protein [K10108]
- ROD_28431: putative ABC transporter periplasmic binding protein [K10439]
- rbsB (ROD_39881): D-ribose ABC transporter, substrate-binding protein [K10439]
- mglB (ROD_22771): D-galactose ABC transporter, substrate-binding protein [K10540]
- dppA (ROD_42631): dipeptide ABC transporter, substrate-binding protein [K12368]
- cheA (ROD_19411): chemotaxis protein CheA [K03407; EC 2.7.13.3]
- cheW (ROD_19401): chemotaxis protein [K03408]
- cheY (ROD_19301): chemotaxis protein CheY [K03413]
- cheZ (ROD_19291): chemotaxis protein CheZ [K03414]
- cheB (ROD_19311): Chemotaxis response regulator protein-glutamate methylesterase [K03412; EC 3.1.1.61, 3.5.1.44]
- ROD_26761: putative chemotaxis signal transduction protein [K03415]
- cheR (ROD_19321): chemotaxis protein methyltransferase [K00575; EC 2.1.1.80]
- fliG (ROD_20191): puative flagellar motor switch protein [K02410]
- lfiM (ROD_02331): lateral flagellar C-ring switch protein [K02416]
- fliM (ROD_20251): flagellar motor switch protein FliM [K02416]
- lfiN (ROD_02321): lateral flagellar C-ring switch protein [K02417]
- fliN (ROD_20261): flagellar motor switch protein FliN [K02417]
- lafT (ROD_03281): lateral flagellar motor protein A [K02556]
- motA (ROD_19431): chemotaxis protein MotA (motility protein A) [K02556]
- lafU (ROD_03291): lateral flagellar motor protein B [K02557]
- motB (ROD_19421): chemotaxis protein MotB (motility protein B) [K02557]
